Wybutosine-tRNA(Phe) biosynthesis in Mystacornis crossleyi

Class: tRNA modification. Proteins placed by automatic annotation (unreviewed entries).

Member: tRNA(Phe) 7-[(3-amino-3-carboxypropyl)-4-demethylwyosine(37)-N(4)]-methyltransferase (EC 2.1.1.282). Genes: Tyw3 (MYSCRO_R06917, A0A7L2SW69)
  4-demethyl-7-[(3S)-3-amino-3-carboxypropyl]wyosine(37) in tRNA(Phe) + S-adenosyl-L-methionine = 7-[(3S)-3-amino-3-carboxypropyl]wyosine(37) in tRNA(Phe) + S-adenosyl-L-homocysteine + H(+) [RHEA:36635]
Member: tRNA(Phe) [7-(3-amino-3-carboxypropyl)wyosine(37)-O]-methyltransferase (EC 2.1.1.290); tRNA(Phe) {7-[3-amino-3-(methoxycarbonyl)propyl]wyosine(37)-N}-methoxycarbonyltransferase (EC 2.3.1.231). Genes: Lcmt2 (MYSCRO_R08020, A0A7L2S845)
  7-[(3S)-3-amino-3-carboxypropyl]wyosine(37) in tRNA(Phe) + S-adenosyl-L-methionine = 7-[(3S)-(3-amino-3-methoxycarbonyl)propyl]wyosine(37) in tRNA(Phe) + S-adenosyl-L-homocysteine [RHEA:36903]
  7-[(3S)-(3-amino-3-methoxycarbonyl)propyl]wyosine(37) in tRNA(Phe) + S-adenosyl-L-methionine + CO2 = wybutosine(37) in tRNA(Phe) + S-adenosyl-L-homocysteine + 2 H(+) [RHEA:37119]
